# Glycerophospholipid metabolism - Flavobacterium agricola
KEGG pathway fag00564
Organism: Flavobacterium agricola (Prokaryotes > Bacteria > Bacteroidota > Flavobacterium)
Genes are placed on KEGG's reference pathway by orthology. The organism may not use every step.
Only part of this genome's gene assignments is listed here.
Class: Metabolism > Lipid metabolism

Phosphatidylethanolamine (PE) biosynthesis, PA => PS => PE (module M00093, complete in this genome):
(1) Phosphatidate => CDP-diacylglycerol. CTP + Phosphatidate <=> Diphosphate + CDP-diacylglycerol (R01799, EC 2.7.7.41). Catalysed by phosphatidate cytidylyltransferase: K5I29_02630.
(2) CDP-diacylglycerol => Phosphatidylserine. CDP-diacylglycerol + L-Serine <=> CMP + Phosphatidylserine (R01800, EC 2.7.8.8). Catalysed by CDP-diacylglycerol---serine O-phosphatidyltransferase: K5I29_08015.
(3) Phosphatidylserine => Phosphatidylethanolamine. Phosphatidylserine <=> Phosphatidylethanolamine + CO2 (R02055, EC 4.1.1.65). Catalysed by phosphatidylserine decarboxylase: K5I29_02635.

Further reactions:
* sn-Glycero-3-phosphocholine => sn-Glycerol 3-phosphate + Choline. sn-Glycero-3-phosphocholine + H2O <=> Choline + sn-Glycerol 3-phosphate (R01030, EC 3.1.4.46). Catalysed by glycerophosphoryl diester phosphodiesterase: K5I29_05020, K5I29_07635.
* sn-Glycerol 3-phosphate <=> Glycerone phosphate. sn-Glycerol 3-phosphate + NAD+ <=> Glycerone phosphate + NADH + H+ (R00842, EC 1.1.1.94). Catalysed by glycerol-3-phosphate dehydrogenase (NAD(P)+): K5I29_11365.
* 1-Acyl-sn-glycerol 3-phosphate => Phosphatidate. Phosphatidate + CoA <=> 1-Acyl-sn-glycerol 3-phosphate + Acyl-CoA (R02241, EC 2.3.1.51). Catalysed by 1-acyl-sn-glycerol-3-phosphate acyltransferase: K5I29_11770.
* sn-Glycerol 3-phosphate <=> Glycerone phosphate. sn-Glycerol 3-phosphate + NADP+ <=> Glycerone phosphate + NADPH + H+ (R00844, EC 1.1.1.94). Catalysed by glycerol-3-phosphate dehydrogenase (NAD(P)+): K5I29_11365.
* sn-Glycerol 3-phosphate <=> Glycerone phosphate. sn-Glycerol 3-phosphate + FAD <=> Glycerone phosphate + FADH2 (R00848, EC 1.1.5.3). Catalysed by glycerol-3-phosphate dehydrogenase: K5I29_04375.
* sn-Glycero-3-phosphoethanolamine => Ethanolamine + sn-Glycerol 3-phosphate. sn-Glycero-3-phosphoethanolamine + H2O <=> Ethanolamine + sn-Glycerol 3-phosphate (R01470, EC 3.1.4.46). Catalysed by glycerophosphoryl diester phosphodiesterase: K5I29_05020, K5I29_07635.

Modules complete in this genome:
* Phosphatidylethanolamine (PE) biosynthesis, PA => PS => PE (M00093)
